Organism: Triticum dicoccoides
Source: MapMan bin assignment (PLAZA 5.0)

Genes assigned to this bin (14):
LOC119270371 LOC119275884 LOC119287218 LOC119294460 LOC119309569 LOC119320337 TRIDC1AG041550 TRIDC1BG047380 TRIDC3AG026670 TRIDC3AG052780 TRIDC3BG059270 TRIDC4AG063660 TRIDC5AG052230 TRIDC5BG056550

MapMan bin: Solute transport > carrier-mediated transport > MFS superfamily > phosphate transporter (PHT4)
Identifier: 24.2.2.7
Parent bin: Solute transport > carrier-mediated transport > MFS superfamily
